Valine, leucine, and isoleucine metabolism in Bifidobacterium asteroides DSM 20089
Subsystem of AGORA2 Bifidobacterium asteroides DSM 20089, a genome-scale metabolic model of Bifidobacterium asteroides DSM 20089, version 2.01. It holds 20 reactions and 11 genes.

1. (R)-2,3-Dihydroxy-3-methylpentanoate:NADP+ oxidoreductase, EC 1.1.1.86
   (R)-2,3-Dihydroxy-3-methylpentanoate + NADP+ <-> (R)-3-Hydroxy-3-methyl-2-oxopentanoate + H+ + NADPH  (cytosol)
   Genes: ilvC [BA20089_RS07500]
   MetaNetX MNXR83171

2. (S)-2-Aceto-2-hydroxybutanoate isomerase, EC 1.1.1.86, 5.4.99.3
   (S)-2-Aceto-2-hydroxybutanoate <-> (R)-3-Hydroxy-3-methyl-2-oxopentanoate  (cytosol)
   Genes: ilvC [BA20089_RS07500]
   MetaNetX MNXR76597

3. dihydroxy-acid dehydratase (2,3-dihydroxy-3-methylbutanoate), EC 4.2.1.9
   (R)-2,3-Dihydroxy-3-methylbutanoate -> 3-methyl-2-oxobutanoate + H2O  (cytosol)
   Genes: ilvD [BA20089_RS04875]
   MetaNetX MNXR68691

4. 3-methyl-2-oxobutanoate synthase, EC 2.3.3.13, 4.1.3.12
   3-Carboxy-3-hydroxy-4-methylpentanoate + CoA + H+ <-> 3-methyl-2-oxobutanoate + Acetyl-CoA + H2O  (cytosol)
   Genes: leuA [BA20089_RS07035]
   MetaNetX MNXR3135

5. Valine Transaminase, EC 2.6.1.42, 2.6.1.6
   2-Oxoglutarate + L-valine <-> 3-methyl-2-oxobutanoate + L-glutamate  (cytosol)
   Genes: BA20089_RS03565
   KEGG R01214; MetaNetX MNXR96230

6. Isoleucine Transaminase, EC 2.6.1.42
   2-Oxoglutarate + L-isoleucine <-> 3-methyl-2-oxopentanoate + L-glutamate  (cytosol)
   Genes: BA20089_RS03565
   Rhea 24804; KEGG R02199; MetaNetX MNXR96228

7. 2-oxoisovalerate dehydrogenase (acylating; 3-methyl-2-oxopentanoate), EC 1.2.1.25
   3-methyl-2-oxopentanoate + CoA + NAD+ -> 2-methylbutanoyl-CoA(4-) + CO2 + NADH  (cytosol)
   MetaNetX MNXR79602

8. Leucine Transaminase, EC 2.6.1.42, 2.6.1.6, 2.6.1.67
   2-Oxoglutarate + L-leucine <-> 4-methyl-2-oxopentanoate + L-glutamate  (cytosol)
   Genes: BA20089_RS03565
   Rhea 18324; KEGG R01090; MetaNetX MNXR96229

9. 2-oxoisovalerate dehydrogenase (acylating; 4-methyl-2-oxopentaoate), EC 1.2.1.25
   4-methyl-2-oxopentanoate + CoA + NAD+ <-> CO2 + Isovaleryl-CoA + NADH  (cytosol)
   MetaNetX MNXR3955

10. Dihydroxy-acid dehydratase (2,3-dihydroxy-3-methylpentanoate), EC 4.2.1.9
   (R)-2,3-Dihydroxy-3-methylpentanoate -> 3-methyl-2-oxopentanoate + H2O  (cytosol)
   Genes: ilvD [BA20089_RS04875]
   MetaNetX MNXR79704

11. 3 hydroxyisobutyrate dehydrogenase, EC 1.1.1.31
   3-hydroxy-2-methylpropanoate + NAD+ -> 2-methyl-3-oxopropanoate + H+ + NADH  (cytosol)
   Genes: BA20089_RS07395 or BA20089_RS07485
   MetaNetX MNXR2960

12. 3-isopropylmalate dehydrogenase (EC 1.1.1.85)
   3-Carboxy-2-hydroxy-4-methylpentanoate + NAD+ <-> 3-Carboxy-4-methyl-2-oxopentanoate + H+ + NADH  (cytosol)
   Genes: BA20089_RS01230
   MetaNetX MNXR3132

13. 3-isopropylmalate dehydratase, EC 4.2.1.33
   3-Carboxy-2-hydroxy-4-methylpentanoate <-> 2-Isopropylmaleate + H2O  (cytosol)
   Genes: leuD [BA20089_RS00755] or leuC [BA20089_RS00750] or (leuC [BA20089_RS00750] and leuD [BA20089_RS00755])
   MetaNetX MNXR3134

14. 2-isopropylmalate hydratase, EC 4.2.1.33
   2-Isopropylmaleate + H2O <-> 3-Carboxy-3-hydroxy-4-methylpentanoate  (cytosol)
   Genes: leuD [BA20089_RS00755] or leuC [BA20089_RS00750] or (leuD [BA20089_RS00755] and leuC [BA20089_RS00750])
   MetaNetX MNXR3133

15. ketol-acid reductoisomerase (2,3-dihydroxy-3-methylbutanoate), EC 1.1.1.86
   (R)-2,3-Dihydroxy-3-methylbutanoate + NADP+ <-> (S)-2-Acetolactate + H+ + NADPH  (cytosol)
   Genes: ilvC [BA20089_RS07500]
   MetaNetX MNXR69294

16. 2-Acetolactate pyruvate-lyase (carboxylating), EC 2.2.1.6
   (S)-2-Acetolactate + Thiamine diphosphate <-> Hydroxy ethyl Thiamin diphosphate + Pyruvate  (cytosol)
   Genes: BA20089_RS00965 and ilvN [BA20089_RS00960]
   MetaNetX MNXR70454

17. (S)-2-Aceto-2-hydroxybutanoate pyruvate-lyase (carboxylating), EC 2.2.1.6
   2-Oxobutanoate + Hydroxy ethyl Thiamin diphosphate <-> (S)-2-Aceto-2-hydroxybutanoate + Thiamine diphosphate  (cytosol)
   Genes: ilvN [BA20089_RS00960] and BA20089_RS00965
   MetaNetX MNXR79679

18. pyruvatethiamin diphosphate acetaldehydetransferase, EC 2.2.1.6
   H+ + Pyruvate + Thiamine diphosphate -> CO2 + Hydroxy ethyl Thiamin diphosphate  (cytosol)
   Genes: ilvN [BA20089_RS00960] and BA20089_RS00965
   MetaNetX MNXR73600

19. (S)-2-Acetolactate isomerase, EC 5.4.99.3, 1.1.1.86
   (S)-2-Acetolactate <-> 2-Oxo-3-hydroxyisovalerate  (cytosol)
   Genes: ilvC [BA20089_RS07500]
   MetaNetX MNXR74397

20. ketol-acid reductoisomerase (2,3-dihydroxy-3-methylbutanoate), EC 1.1.1.86
   (R)-2,3-Dihydroxy-3-methylbutanoate + NADP+ <-> 2-Oxo-3-hydroxyisovalerate + H+ + NADPH  (cytosol)
   Genes: ilvC [BA20089_RS07500]
   MetaNetX MNXR74267